Pathway: Mismatch repair - Pseudonocardia alni
KEGG pathway palq03430
Organism: Pseudonocardia alni (Prokaryotes > Bacteria > Actinomycetota > Pseudonocardia)
Derived from the reference map by orthology, which does not show that the pathway is active here.
Only part of this genome's gene assignments is listed here.
Class: Genetic Information Processing > Replication and repair

Genes
  ligA (PaSha_17020): DNA ligase (NAD+) [K01972; EC 6.5.1.2]
  dnaE (PaSha_00605): DNA polymerase III subunit alpha [K02337; EC 2.7.7.7]
  dnaN (PaSha_10710): DNA polymerase III subunit beta [K02338; EC 2.7.7.7]
